Organism: Actinidia chinensis
Source: MapMan bin assignment (PLAZA 5.0)

Genes assigned to this bin (2):
- Actinidia24258
- Actinidia07284

MapMan bin: Protein biosynthesis > ribosome biogenesis > large ribosomal subunit (LSU) > LSU processome > 60S ribosomal subunit cytoplasmic maturation > ribosome assembly GTPase (LSG1)
Identifier: 17.1.2.2.3.1
Parent bin: Protein biosynthesis > ribosome biogenesis > large ribosomal subunit (LSU) > LSU processome > 60S ribosomal subunit cytoplasmic maturation
